1-deoxy-D-xylulose 5-phosphate biosynthesis in Kluyvera georgiana ATCC 51603

Class: Metabolic intermediate biosynthesis. Proteins placed by automatic annotation (unreviewed entries).

Sub-pathway: 1-deoxy-D-xylulose 5-phosphate from D-glyceraldehyde 3-phosphate and pyruvate
Step 1 of 1: 1-deoxy-D-xylulose-5-phosphate synthase (EC 2.2.1.7). Genes: dxs (M989_03799, A0A1B7JI51)
  D-glyceraldehyde 3-phosphate + pyruvate + H(+) = 1-deoxy-D-xylulose 5-phosphate + CO2 [RHEA:12605]
